Organism: Brassica juncea

Inferred computationally, by protein orthology, from the curated rice pathway; names of forms and residue numbers follow that pathway's proteins.

Steps:

1. Lipoxygenase
LINA + O2 -> 13-HPOD
Compartment: cytosol
Where:
  LINA = linoleic acid
  13-HPOD = 13(S)-HPODE

Name of the pathway: Divinyl ether biosynthesis II (13-LOX)
Plant Reactome R-BJU-1119566; GO: ether biosynthetic process (GO:1901503)

Parent pathway: Secondary metabolism